Clusters of the STRING functional association network
Organism: Yarrowia lipolytica CLIB122

Mixed, incl. snoRNA localization, and Sas10/Utp3/C1D: YALI0_F20372g, DBP8, ROK1, YALI0_B11968g, RRP3
Mixed, incl. NUC153 domain, and FAL1-SGD1 complex: YALI0_D16313g, UTP25, YALI0_C17083g, ESF2, RRP36, DBP4
Preribosome, small subunit precursor, and RIO kinase: YALI0_F31383g, YALI0_F15829g, YALI0_F08305g, YALI0_F06512g, YALI0_E08448g, PNO1, NOP9, YALI0_C22385g, YALI0_B23034g, YALI0_B08756g, EFG1
Mixed, incl. RIO kinase, and AARP2CN (NUC121) domain: YALI0_F31383g, YALI0_F15829g, YALI0_E08448g, PNO1, YALI0_B08756g
Mixed, incl. Nonsense-mediated mRNA decay, and RNA strand-exchange activity: PXR1, YALI0_F13475g, DBP2, YALI0_E00660g, YALI0_A03773g
Mixed, incl. Rix1 complex, and Polyribonucleotide 5-hydroxyl-kinase Clp1/Grc3: GRC3, YALI0_D18700g, IPI3, YALI0_A10252g, YALI0_B10824g
tRNA methylation, and DUS-like, FMN-binding domain: YALI0_F29205g, TRM61, YALI0_F20196g, YALI0_F18216g, TRM7, TRM10, YALI0_E30723g, DUS3, YALI0_E20669g, YALI0_E06765g, TRM82, YALI0_D23001g, YALI0_D09691g, YALI0_C13882g, PUS1, YALI0_B21516g, TRM8, YALI0_B17754g, TRM6
tRNA methyltransferase complex, and tRNA (guanine) methyltransferase activity: TRM61, TRM10, YALI0_E30723g, DUS3, YALI0_E06765g, TRM82, YALI0_C13882g, PUS1, TRM8, TRM6
tRNA methyltransferase complex: TRM61, TRM82, YALI0_C13882g, TRM8, TRM6
Mixed, incl. DUS-like, FMN-binding domain, and tRNA pseudouridine synthase: YALI0_F29205g, YALI0_F20196g, YALI0_F18216g, YALI0_E20669g, YALI0_D09691g, YALI0_B21516g
Mixed, incl. Histone-binding protein RBBP4, N-terminal, and Anaphase-promoting complex subunit 4, WD40 domain: YALI0_F18172g, YALI0_E15466g, YALI0_C16203g, YALI0_C01738g, YALI0_B20900g
Telomere Extension By Telomerase: YALI0_F22077g, YALI0_F20768g, YALI0_E13486g, YALI0_E04873g, YALI0_D25234g, YALI0_D12188g, YALI0_C24057g, YALI0_C00693g, YALI0_B11770g, YALI0_B10219g
Telomere Extension By Telomerase: YALI0_F20768g, YALI0_E04873g, YALI0_D25234g, YALI0_C24057g, YALI0_C00693g
Exoribonuclease complex, and Ski complex: YALI0_F20240g, YALI0_F15147g, YALI0_F13717g, YALI0_F07755g, YALI0_F00286g, YALI0_E33231g, YALI0_E33121g, RAI1, YALI0_E27390g, YALI0_E06039g, YALI0_E04444g, YALI0_E03630g, RAT1, YALI0_D12210g, YALI0_D11000g, YALI0_D06776g, YALI0_D05511g, YALI0_C20339g, YALI0_C15048g, YALI0_C01309g, YALI0_B14905g, YALI0_B08514g, YALI0_A13519g, YALI0_A11869g, YALI0_A05995g
mRNA decay by 3 to 5 exoribonuclease, and U5 snRNA 3-end processing: YALI0_F20240g, YALI0_F13717g, YALI0_F07755g, YALI0_F00286g, YALI0_E33121g, YALI0_E06039g, YALI0_E04444g, YALI0_E03630g, YALI0_D12210g, YALI0_D11000g, YALI0_D06776g, YALI0_D05511g, YALI0_C20339g, YALI0_C01309g, YALI0_B14905g, YALI0_B08514g, YALI0_A13519g, YALI0_A11869g, YALI0_A05995g
Exonucleolytic trimming to generate mature 3-end of 5.8S rRNA from tricistronic rRNA transcript (SSU-rRNA, 5.8S rRNA, LSU-rRNA): YALI0_F20240g, YALI0_F07755g, YALI0_E33121g, YALI0_E06039g, YALI0_E04444g, YALI0_E03630g, YALI0_D12210g, YALI0_D11000g, YALI0_D06776g, YALI0_D05511g, YALI0_B14905g, YALI0_B08514g, YALI0_A05995g
Nuclear exosome (RNase complex): YALI0_E33121g, YALI0_D11000g, YALI0_D06776g, YALI0_D05511g, YALI0_B14905g, YALI0_B08514g, YALI0_A05995g
Mixed, incl. Mitochondrial tRNA wobble uridine modification, and Pseudouridine synthase activity: YALI0_F27995g, YALI0_F25069g, YALI0_F12199g, YALI0_E31933g, YALI0_E06941g, YALI0_E01760g, YALI0_D10989g, YALI0_D04697g, YALI0_D01628g, YALI0_C24013g, YALI0_C13112g, YALI0_B18612g, YALI0_B05764g, YALI0_B01276g, YALI0_A17600g, YALI0_A07821g
tRNA pseudouridine synthesis, and SpoU rRNA Methylase family: YALI0_F27995g, YALI0_F12199g, YALI0_E01760g, YALI0_D01628g, YALI0_C24013g
Protein K63-linked ubiquitination, and Rad6-Rad18 complex: RAD5, YALI0_E29601g, YALI0_C00561g, SIP5, RAD18
Mitochondrial tRNA wobble uridine modification, and Endoplasmic reticulum vesicle transporter: YALI0_F25069g, YALI0_E06941g, YALI0_C13112g, YALI0_B18612g, YALI0_A17600g
tRNA wobble uridine modification, and Synthesis of diphthamide-EEF2: URM1, DPH3, DPH1, YALI0_F21879g, YALI0_F20658g, DPH5, YALI0_F14553g, YALI0_E32615g, DPH4, YALI0_E03366g, YALI0_E01738g, YALI0_D21494g, NCS6, YALI0_C23386g, UBA4, YALI0_C09735g, YALI0_B19360g, YALI0_B12628g, NCS2, YALI0_A20152g, DPH2, YALI0_A01760g, YALI0_A00352g, YALI0_B09295g
Protein urmylation, and Elongator holoenzyme complex: URM1, YALI0_F21879g, YALI0_F20658g, YALI0_E01738g, YALI0_D21494g, NCS6, YALI0_C23386g, UBA4, YALI0_B12628g, NCS2, YALI0_B09295g
Elongator holoenzyme complex: YALI0_F21879g, YALI0_F20658g, YALI0_D21494g, YALI0_C23386g, YALI0_B12628g, YALI0_B09295g
Synthesis of diphthamide-EEF2, and RutC-like superfamily: DPH3, DPH1, DPH5, YALI0_F14553g, YALI0_E32615g, DPH4, YALI0_E03366g, YALI0_C09735g, YALI0_B19360g, YALI0_A20152g, DPH2, YALI0_A00352g
Synthesis of diphthamide-EEF2: DPH1, DPH5, YALI0_F14553g, DPH4, YALI0_A20152g, DPH2, YALI0_A00352g
Heat shock protein binding, and Cellular response to heat stress: YALI0_A09108g, LYC1, YALI0_F25289g, YALI0_F20614g, YALI0_F17292g, YALI0_F12463g, YALI0_F11583g, FES1, YALI0_F00880g, YALI0_E35046g, YALI0_E32637g, YALI0_E29491g, YALI0_E27962g, YALI0_E25696g, YALI0_E19272g, YALI0_E18546g, YALI0_E18480g, YALI0_E17303g, YALI0_E13948g, YALI0_E13508g, YALI0_E13255g, YALI0_E12375g, YALI0_E10263g, YALI0_D22352g, YALI0_D14520g, YALI0_D08932g, YALI0_D08184g, YALI0_D02937g, YALI0_D02002g, YALI0_D00429g, CPR6, YALI0_C08987g, YALI0_C08459g, YALI0_C07953g, YALI0_C05819g, YALI0_C03465g, YALI0_C03443g, YALI0_B15840g, YALI0_B12474g, YALI0_B08778g, YALI0_B06963g, YALI0_A17314g, YALI0_A00594g, YALI0_A00132g, SIL1, KAR2
Heat shock protein binding, and Protein folding: YALI0_A09108g, LYC1, YALI0_F25289g, YALI0_F20614g, YALI0_F17292g, YALI0_F12463g, FES1, YALI0_F00880g, YALI0_E35046g, YALI0_E32637g, YALI0_E29491g, YALI0_E27962g, YALI0_E19272g, YALI0_E18480g, YALI0_E17303g, YALI0_E13508g, YALI0_E13255g, YALI0_E12375g, YALI0_E10263g, YALI0_D22352g, YALI0_D14520g, YALI0_D08932g, YALI0_D08184g, YALI0_D02937g, YALI0_D02002g, YALI0_D00429g, CPR6, YALI0_C08987g, YALI0_C08459g, YALI0_C07953g, YALI0_C05819g, YALI0_B15840g, YALI0_B12474g, YALI0_B08778g, YALI0_B06963g, YALI0_A17314g, YALI0_A00594g, YALI0_A00132g, SIL1, KAR2
Mixed, incl. Heat shock protein binding, and ATPase regulator activity: YALI0_A09108g, YALI0_F25289g, YALI0_F17292g, YALI0_F12463g, FES1, YALI0_F00880g, YALI0_E35046g, YALI0_E27962g, YALI0_E19272g, YALI0_E18480g, YALI0_E17303g, YALI0_E13508g, YALI0_E13255g, YALI0_E12375g, YALI0_E10263g, YALI0_D22352g, YALI0_D14520g, YALI0_D08184g, YALI0_D02937g, YALI0_D02002g, YALI0_D00429g, CPR6, YALI0_C08987g, YALI0_C08459g, YALI0_C07953g, YALI0_B15840g, YALI0_B12474g, YALI0_B08778g, YALI0_B06963g, YALI0_A17314g, YALI0_A00594g, YALI0_A00132g, SIL1, KAR2
Heat shock protein 70 family, and Hsp70 protein binding: YALI0_F25289g, YALI0_F17292g, YALI0_F12463g, FES1, YALI0_F00880g, YALI0_E35046g, YALI0_E27962g, YALI0_E19272g, YALI0_E17303g, YALI0_E13508g, YALI0_E13255g, YALI0_E10263g, YALI0_D22352g, YALI0_D14520g, YALI0_D08184g, YALI0_D02937g, YALI0_D02002g, YALI0_C08459g, YALI0_B12474g, YALI0_B08778g, YALI0_A00594g, YALI0_A00132g, SIL1, KAR2
Mixed, incl. Heat shock protein 70 family, and HSP40/DnaJ peptide-binding: YALI0_F25289g, YALI0_F12463g, FES1, YALI0_F00880g, YALI0_E27962g, YALI0_E17303g, YALI0_E13508g, YALI0_E13255g, YALI0_E10263g, YALI0_D22352g, YALI0_D14520g, YALI0_D02937g, YALI0_D02002g, YALI0_C08459g, YALI0_B12474g, YALI0_B08778g, YALI0_A00132g, SIL1, KAR2
Mixed, incl. HSP40/DnaJ peptide-binding, and ClpA/B, conserved site 2: YALI0_F12463g, FES1, YALI0_F00880g, YALI0_E27962g, YALI0_E13508g, YALI0_E13255g, YALI0_D02937g, YALI0_D02002g, YALI0_B12474g, YALI0_A00132g
HSP40/DnaJ peptide-binding, and Heat shock protein 70, conserved site: FES1, YALI0_F00880g, YALI0_E13508g, YALI0_E13255g, YALI0_A00132g
Endoplasmic reticulum lumen: YALI0_E17303g, YALI0_E10263g, YALI0_B08778g, SIL1, KAR2
SUMO is conjugated to E1 (UBA2:SAE1), and SUMO transferase activity: YALI0_F06826g, YALI0_E28182g, YALI0_E23342g, YALI0_D06259g, YALI0_B22638g
Mixed, incl. Hsp90 protein binding, and Inhibition of TSC complex formation by PKB: YALI0_E18480g, YALI0_E12375g, YALI0_D00429g, YALI0_C08987g, YALI0_C07953g, YALI0_B15840g, YALI0_B06963g
Mitochondrial calcium ion transport, and Chaperone-mediated protein complex assembly: PIM1, LONP2_YARLI, YALI0_F12353g, YALI0_F02805g, YALI0_E04719g, YALI0_B23364g, YALI0_B20482g, YALI0_B09471g, YALI0_B05610g, YALI0_B04158g, YALI0_B02574g, YALI0_B01386g, YALI0_A10615g
Mitochondrial calcium ion transport: YALI0_E04719g, YALI0_B23364g, YALI0_B20482g, YALI0_B09471g, YALI0_B02574g, YALI0_B01386g, YALI0_A10615g
Chaperone-mediated protein complex assembly, and ATP-dependent peptidase activity: LONP2_YARLI, YALI0_F12353g, YALI0_F02805g, YALI0_B05610g, YALI0_B04158g
Chaperonin-mediated protein folding, and Polyphosphate metabolic process: YALI0_D06578g, CCT4, YALI0_F11473g, YALI0_E31064g, YALI0_E21692g, YALI0_D25740g, YALI0_D20570g, YALI0_D20328g, YALI0_D17086g, YALI0_D13156g, YALI0_D13090g, YALI0_D11220g, YALI0_C20999g, YALI0_C10945g, YALI0_C10252g, YALI0_C03245g, YALI0_B23408g, YALI0_B15774g, YALI0_B08844g, YALI0_A21307g, YALI0_A15125g, YALI0_A01738g
